NAD(+) biosynthesis in Merops nubicus

Class: Cofactor biosynthesis. Proteins placed by automatic annotation (unreviewed entries).

Sub-pathway: deamido-NAD(+) from nicotinate D-ribonucleotide
Step 1 of 1: nicotinate-nucleotide adenylyltransferase (EC 2.7.7.18); nicotinamide-nucleotide adenylyltransferase (EC 2.7.7.1). Genes: N331_01341 (A0A091RA46)
  nicotinate beta-D-ribonucleotide + ATP + H(+) = deamido-NAD(+) + diphosphate [RHEA:22860]
  beta-nicotinamide D-ribonucleotide + ATP + H(+) = diphosphate + NAD(+) [RHEA:21360]
